L-tryptophan biosynthesis in Streptomyces chattanoogensis

Class: Amino-acid biosynthesis. Proteins placed by automatic annotation (unreviewed entries).

Sub-pathway: L-tryptophan from chorismate
Step 1 of 5: anthranilate synthase (EC 4.1.3.27). Genes: trpE (ADL29_22725, A0A0N0XWJ5)
  chorismate + L-glutamine = anthranilate + pyruvate + L-glutamate + H(+) [RHEA:21732]
Step 2 of 5: anthranilate phosphoribosyltransferase (EC 2.4.2.18). Genes: trpD (ADL29_23245, A0A0N1JWI6)
  N-(5-phospho-beta-D-ribosyl)anthranilate + diphosphate = 5-phospho-alpha-D-ribose 1-diphosphate + anthranilate [RHEA:11768]
Step 3 of 5: phosphoribosylanthranilate isomerase (EC 5.3.1.24); 1-(5-phosphoribosyl)-5-[(5-phosphoribosylamino)methylideneamino]imidazole-4-carboxamide isomerase (EC 5.3.1.16). Genes: priA (ADL29_22770, A0A0N1JXB2)
  N-(5-phospho-beta-D-ribosyl)anthranilate = 1-(2-carboxyphenylamino)-1-deoxy-D-ribulose 5-phosphate [RHEA:21540]
  1-(5-phospho-beta-D-ribosyl)-5-[(5-phospho-beta-D-ribosylamino)methylideneamino]imidazole-4-carboxamide = 5-[(5-phospho-1-deoxy-D-ribulos-1-ylimino)methylamino]-1-(5-phospho-beta-D-ribosyl)imidazole-4-carboxamide [RHEA:15469]
Step 4 of 5: indole-3-glycerol-phosphate synthase (EC 4.1.1.48). Genes: trpC (ADL29_22705, A0A0N0GY99)
  1-(2-carboxyphenylamino)-1-deoxy-D-ribulose 5-phosphate + H(+) = (1S,2R)-1-C-(indol-3-yl)glycerol 3-phosphate + CO2 + H2O [RHEA:23476]
Step 5 of 5: tryptophan synthase (EC 4.2.1.20). Genes: trpB (ADL29_22700, A0A0N0GY79), trpA (ADL29_22695, A0A0N0GYK6)
  (1S,2R)-1-C-(indol-3-yl)glycerol 3-phosphate + L-serine = D-glyceraldehyde 3-phosphate + L-tryptophan + H2O [RHEA:10532]
